Organism: Trochodendron aralioides
Source: MapMan bin assignment (PLAZA 5.0)

Genes assigned to this bin (1):
- TAR376G0159

MapMan bin: RNA biosynthesis > RNA polymerase II-dependent transcription > transcription elongation > regulatory protein (MINIYO)
Identifier: 15.3.5.5
Parent bin: RNA biosynthesis > RNA polymerase II-dependent transcription > transcription elongation
